A KEGG organism pathway
Organism: Marinomonas mediterranea (Prokaryotes > Bacteria > other Gammaproteobacteria > Marinomonas)
Derived from the reference map by orthology, which does not show that the pathway is active here.
Only part of this genome's gene assignments is listed here.

Genes:
- Marme_0084: Alanine racemase [K01775; EC 5.1.1.1]
- Marme_2520: D-alanine--D-alanine ligase [K01921; EC 6.3.2.4]
- Marme_2526: UDP-N-acetylmuramoylalanyl-D-glutamyl-2,6-diaminopimelate/D-alanyl-D-alanyl ligase [K01929; EC 6.3.2.10]

The pathway described above: Vancomycin resistance - Marinomonas mediterranea
KEGG pathway mme01502
Class: Human Diseases > Drug resistance: antimicrobial
